Organism: Arthrobacter oryzae. Proteins placed by automatic annotation (unreviewed entries).

Member: pyridoxal 5'-phosphate synthase (glutamine hydrolyzing) (EC 4.3.3.6). Genes: pdxS (D7003_13925, A0A3N0BSF9), pdxS (D7003_10835, A0A3N0BYL7)
  aldehydo-D-ribose 5-phosphate + D-glyceraldehyde 3-phosphate + L-glutamine = pyridoxal 5'-phosphate + L-glutamate + phosphate + 3 H2O + H(+) [RHEA:31507]
Member: pyridoxal 5'-phosphate synthase (glutamine hydrolyzing) (EC 4.3.3.6); glutaminase (EC 3.5.1.2). Genes: pdxT (D7003_13850, A0A3N0BSC5)
  aldehydo-D-ribose 5-phosphate + D-glyceraldehyde 3-phosphate + L-glutamine = pyridoxal 5'-phosphate + L-glutamate + phosphate + 3 H2O + H(+) [RHEA:31507]
  L-glutamine + H2O = L-glutamate + NH4(+) [RHEA:15889]

Pathway: pyridoxal 5'-phosphate biosynthesis (cofactor biosynthesis) in Arthrobacter oryzae.
